Pathway: Porphyrin metabolism - Salinimicrobium tongyeongense
KEGG pathway sahn00860
Organism: Salinimicrobium tongyeongense (Prokaryotes > Bacteria > Bacteroidota > Salinimicrobium)
Genes are placed on KEGG's reference pathway by orthology. The organism may not use every step.
Only part of this genome's gene assignments is listed here.
Class: Metabolism > Metabolism of cofactors and vitamins

[Heme biosynthesis, plants and bacteria, glutamate => heme (module M00121, complete in this genome)]
1. L-Glutamate => L-Glutamyl-tRNA(Glu). tRNA(Glu) + L-Glutamate + ATP <=> L-Glutamyl-tRNA(Glu) + Diphosphate + AMP (R05578, EC 6.1.1.17). Catalysed by glutamyl-tRNA synthetase: JRG66_07255.
2. L-Glutamyl-tRNA(Glu) => (S)-4-Amino-5-oxopentanoate. L-Glutamyl-tRNA(Glu) + NADPH + H+ <=> (S)-4-Amino-5-oxopentanoate + tRNA(Glu) + NADP+ (R04109, EC 1.2.1.70). Catalysed by glutamyl-tRNA reductase: hemA (JRG66_06810).
3. (S)-4-Amino-5-oxopentanoate => 5-Aminolevulinate. 5-Aminolevulinate <=> (S)-4-Amino-5-oxopentanoate (R02272, EC 5.4.3.8). Catalysed by glutamate-1-semialdehyde 2,1-aminomutase: hemL (JRG66_04910).
4. 5-Aminolevulinate => Porphobilinogen. 2 5-Aminolevulinate <=> Porphobilinogen + 2 H2O (R00036, EC 4.2.1.24). Catalysed by porphobilinogen synthase: hemB (JRG66_06835).
5. Porphobilinogen => Hydroxymethylbilane. 4 Porphobilinogen + H2O <=> Hydroxymethylbilane + 4 Ammonia (R00084, EC 2.5.1.61). Catalysed by hydroxymethylbilane synthase: hemC (JRG66_06815).
6. Hydroxymethylbilane => Uroporphyrinogen III. Hydroxymethylbilane <=> Uroporphyrinogen III + H2O (R03165, EC 4.2.1.75). Catalysed by uroporphyrinogen-III synthase: JRG66_05750, JRG66_06820.
7. Uroporphyrinogen III => Coproporphyrinogen III. Uroporphyrinogen III <=> Coproporphyrinogen III + 4 CO2 (R03197, EC 4.1.1.37). Catalysed by uroporphyrinogen decarboxylase: hemE (JRG66_06825).
8. Coproporphyrinogen III => Protoporphyrinogen IX. Coproporphyrinogen III + Oxygen <=> Protoporphyrinogen IX + 2 CO2 + 2 H2O (R03220, EC 1.3.3.3). Catalysed by coproporphyrinogen III oxidase: hemF (JRG66_06830). Alternatively: Coproporphyrinogen III + 2 S-Adenosyl-L-methionine <=> Protoporphyrinogen IX + 2 CO2 + 2 L-Methionine + 2 5'-Deoxyadenosine (R06895, EC 1.3.98.3). Catalysed by oxygen-independent coproporphyrinogen III oxidase: hemN (JRG66_09255).
9. Protoporphyrinogen IX => Protoporphyrin. Protoporphyrinogen IX + 3 Quinone <=> Protoporphyrin + 3 Hydroquinone (R09489, EC 1.3.5.3). Catalysed by menaquinone-dependent protoporphyrinogen oxidase: hemG (JRG66_11380).
10. Protoporphyrin => Heme. Protoporphyrin + Fe2+ <=> Heme + 2 H+ (R00310, EC 4.98.1.1). Catalysed by protoporphyrin/coproporphyrin ferrochelatase: hemH (JRG66_06800).

[Siroheme biosynthesis, glutamyl-tRNA => siroheme (module M00846, partly present)]
1. L-Glutamyl-tRNA(Glu) => (S)-4-Amino-5-oxopentanoate. Reaction R04109 (hemA), as in step 2 of module M00121.
2. (S)-4-Amino-5-oxopentanoate => 5-Aminolevulinate. Reaction R02272 (hemL), as in step 3 of module M00121.
3. 5-Aminolevulinate => Porphobilinogen. Reaction R00036 (hemB), as in step 4 of module M00121.
4. Porphobilinogen => Hydroxymethylbilane. Reaction R00084 (hemC), as in step 5 of module M00121.
5. Hydroxymethylbilane => Uroporphyrinogen III. Reaction R03165 (JRG66_05750, JRG66_06820), as in step 6 of module M00121.
6. Uroporphyrinogen III => Precorrin 2. 2 S-Adenosyl-L-methionine + Uroporphyrinogen III <=> 2 S-Adenosyl-L-homocysteine + Precorrin 2 (R03194, EC 2.1.1.107). Catalysed by uroporphyrin-III C-methyltransferase: cobA (JRG66_04570).
7. Precorrin 2 => Sirohydrochlorin. Precorrin 2 + NAD+ <=> Sirohydrochlorin + NADH + H+ (R03947, EC 1.3.1.76). Catalysed by precorrin-2 dehydrogenase: JRG66_04565.
8. Sirohydrochlorin => Siroheme. Reaction R02864.

[Further reactions]
  Cob(II)yrinate a,c diamide => Adenosyl cobyrinate a,c diamide. 2 ATP + 2 Cob(II)yrinate a,c diamide + [Reduced NADPH---hemoprotein reductase] <=> 2 Triphosphate + 2 Adenosyl cobyrinate a,c diamide + [Oxidized NADPH---hemoprotein reductase] (R12184, EC 2.5.1.17). Catalysed by cob(I)alamin adenosyltransferase: JRG66_12835.
  Coproporphyrin III => Fe-coproporphyrin III. Fe-coproporphyrin III + 2 H+ <=> Coproporphyrin III + Fe2+ (R11329, EC 4.99.1.9). Catalysed by protoporphyrin/coproporphyrin ferrochelatase: hemH.
  Cob(I)yrinate a,c diamide => Adenosyl cobyrinate a,c diamide. Cob(I)yrinate a,c diamide + ATP <=> Adenosyl cobyrinate a,c diamide + Triphosphate (R05220, EC 2.5.1.17). Catalysed by cob(I)alamin adenosyltransferase: JRG66_12835.
  Uroporphyrinogen I => Coproporphyrinogen I. Uroporphyrinogen I <=> Coproporphyrinogen I + 4 CO2 (R04972, EC 4.1.1.37). Catalysed by uroporphyrinogen decarboxylase: hemE.
  Protoporphyrin => Magnesium protoporphyrin. ATP + Protoporphyrin + Magnesium cation + H2O <=> ADP + Orthophosphate + Magnesium protoporphyrin + 2 H+ (R03877, EC 6.6.1.1). Catalysed by magnesium chelatase subunit I: JRG66_02355.
  Heme => Heme O. Heme + H2O + trans,trans-Farnesyl diphosphate <=> Heme O + Diphosphate (R07411, EC 2.5.1.141). Catalysed by heme o synthase: cyoE (JRG66_05320).
  Heme O => Heme A. Heme O + H2O + 2 Acceptor <=> Heme A + 2 Reduced acceptor (R07412, EC 1.17.99.9). Catalysed by heme a synthase: JRG66_12745.
  Cob(I)alamin => Cobamide coenzyme. ATP + Cob(I)alamin <=> Triphosphate + Cobamide coenzyme (R01492, EC 2.5.1.17). Catalysed by cob(I)alamin adenosyltransferase: JRG66_12835.
  Cobinamide => Adenosyl cobinamide. ATP + Cobinamide <=> Triphosphate + Adenosyl cobinamide (R07268, EC 2.5.1.17). Catalysed by cob(I)alamin adenosyltransferase: JRG66_12835.

[Modules complete in this genome]
  Heme biosynthesis, plants and bacteria, glutamate => heme (M00121)
